MapMan bin: Amino acid metabolism > degradation > branched-chain amino acid > isovaleryl-CoA-dehydrogenase (IVDH)
Species: Ananas comosus
Database: MapMan bin assignment (PLAZA 5.0)
Identifier: 4.2.7.3
Parent bin: Amino acid metabolism > degradation > branched-chain amino acid

Genes assigned to this bin (1):
- Aco011033
